Isopentenyl diphosphate biosynthesis via mevalonate pathway in Pseudoclavibacter helvolus

Class: Isoprenoid biosynthesis. Proteins placed by automatic annotation (unreviewed entries).

Other members. Genes: FHX72_000111 (A0A7W4YD48), FHX72_000109 (A0A7W4YDE2)
